Proteasomal Pup-dependent pathway in Kineococcus rhizosphaerae

Class: Protein degradation. Proteins placed by automatic annotation (unreviewed entries).

Other members. Genes: prcA (CLV37_101350, A0A2T0RAB1), prcB (CLV37_101349, A0A2T0RAB4), pafA (CLV37_101351, A0A2T0RAB6), pup (CLV37_101348, A0A2T0RAC3)
